Protein lipoylation via endogenous pathway in Candidatus Planktophila sulfonica

Class: Protein modification. Proteins placed by automatic annotation (unreviewed entries).

Sub-pathway: protein N(6)-(lipoyl)lysine from octanoyl-[acyl-carrier-protein]
Step 1 of 2: lipoyl(octanoyl) transferase (EC 2.3.1.181). Genes: lipB (A1sIA56_03925, A0A249KIJ4)
  octanoyl-[ACP] + L-lysyl-[protein] = N(6)-octanoyl-L-lysyl-[protein] + holo-[ACP] + H(+) [RHEA:17665]
Step 2 of 2: lipoyl synthase (EC 2.8.1.8). Genes: lipA (A1sIA56_03930, A0A249KH74)
  [[Fe-S] cluster scaffold protein carrying a second [4Fe-4S](2+) cluster] + N(6)-octanoyl-L-lysyl-[protein] + 2 oxidized [2Fe-2S]-[ferredoxin] + 2 S-adenosyl-L-methionine + 4 H(+) = [[Fe-S] cluster scaffold protein] + N(6)-[(R)-dihydrolipoyl]-L-lysyl-[protein] + 4 Fe(3+) + 2 hydrogen sulfide + 2 5'-deoxyadenosine + 2 L-methionine + 2 reduced [2Fe-2S]-[ferredoxin] [RHEA:16585]
